L-methionine biosynthesis via de novo pathway in Aureibaculum marinum

Class: Amino-acid biosynthesis. Proteins placed by automatic annotation (unreviewed entries).

Sub-pathway: L-homocysteine from O-succinyl-L-homoserine
Step 1 of 1. Genes: metZ (EGM88_08105, A0A3N4NMW8)
  O-succinyl-L-homoserine + hydrogen sulfide = L-homocysteine + succinate [RHEA:27826]

Sub-pathway: L-homoserine from L-aspartate
Step 1 of 3: aspartate kinase (EC 2.7.2.4). Genes: EGM88_11220 (A0A3N4NWR7)
  L-aspartate + ATP = 4-phospho-L-aspartate + ADP [RHEA:23776]
Step 1 of 3: aspartate kinase (EC 2.7.2.4); homoserine dehydrogenase (EC 1.1.1.3). Genes: EGM88_13665 (A0A3N4NDQ8), EGM88_08110 (A0A3N4PDZ9)
  L-aspartate + ATP = 4-phospho-L-aspartate + ADP [RHEA:23776]
  L-homoserine + NAD(+) = L-aspartate 4-semialdehyde + NADH + H(+) [RHEA:15757]
  L-homoserine + NADP(+) = L-aspartate 4-semialdehyde + NADPH + H(+) [RHEA:15761]
Step 2 of 3: aspartate-semialdehyde dehydrogenase (EC 1.2.1.11). Genes: asd (EGM88_03730, A0A3N4NU28)
  L-aspartate 4-semialdehyde + phosphate + NADP(+) = 4-phospho-L-aspartate + NADPH + H(+) [RHEA:24284]

Sub-pathway: L-methionine from L-homocysteine (MetH route)
Step 1 of 1: methionine synthase (EC 2.1.1.13). Genes: EGM88_08030 (A0A3N4NZN2)
  (6S)-5-methyl-5,6,7,8-tetrahydrofolate + L-homocysteine = (6S)-5,6,7,8-tetrahydrofolate + L-methionine [RHEA:11172]
